Protein sumoylation in Tetranychus urticae

Class: Protein modification. Proteins placed by automatic annotation (unreviewed entries).

Other members. Genes: tetur02g04560 (T1JVG9), 107365083 (T1KL86)
